# Phytohormones > auxin > conjugation and degradation > indole-3-acetic acid-amido synthetase

Organism: Arabidopsis thaliana
Source: MapMan bin assignment (Mercator4 X4, Ensembl Plants 39)

Genes assigned to this bin (2):
- GH3.4 (Auxin-responsive GH3 family protein)
- BRU6 (Auxin-responsive GH3 family protein)

Identifier: 11.2.3.1
Parent bin: Phytohormones > auxin > conjugation and degradation
